One subsystem of 489.7 (emmamglass/ProbioticsAndWomensHealth), a genome-scale metabolic model of Neisseria polysaccharea: 12 reactions and 6 genes.
The model file names no subsystems; reactions are grouped by the subsystem or pathway that their identifiers have in BiGG, VMH, KEGG or MetaCyc, so a group may be only a fragment of its pathway.
The model names genes by KEGG entries, such as sphz:E3D81_05400. These are probably homologs, not this organism's own genes.

- Isovaleryl-CoA + FAD <-> Dimethylacryloyl-CoA + FADH2 in the cytosol. Isovaleryl-Coa Dehydrogenase (EC 1.3.8.4, 1.3.99.10, 1.3.99.3), encoded by sphz:E3D81_05400 or pamn:JCM7685_2177.
- H2O + Dimethylacryloyl-CoA <-> 3-Hydroxyisovaleryl-CoA in the cytosol. Enoyl-Coa Hydratase, 3-Hydroxyisovaleryl-Coa Forming (EC 4.2.1.17), encoded by dex:HWD60_13890.
- Methacrylyl-CoA + H2O <-> (S)-3-Hydroxyisobutyryl-CoA in the cytosol. (S)-3-Hydroxyisobutyryl-CoA hydro-lyase (EC 4.2.1.17), encoded by dex:HWD60_13890.
- 2-methyl-3-hydroxy-butyryl-CoA <-> Tiglyl-CoA + H2O in the cytosol. Unsaturated Acyl-Coa Hydratase (EC 4.2.1.17), encoded by dex:HWD60_13890.
- 2-Oxoglutarate + L-Valine <-> L-Glutamate + 3-Methyl-2-oxobutanoate in the cytosol. Valine Transaminase (EC 2.6.1.42, 2.6.1.6), encoded by nla:NLA_3940.
- L-Isoleucine + 2-Oxoglutarate <-> 3MOP + L-Glutamate in the cytosol. Isoleucine Transaminase (EC 2.6.1.42), encoded by nla:NLA_3940.
- L-Leucine + 2-Oxoglutarate <-> 4MOP + L-Glutamate in the cytosol. BRANCHED-CHAINAMINOTRANSFERLEU-RXN (EC 2.6.1.42, 2.6.1.6, 2.6.1.67), encoded by nla:NLA_3940.
- TPP + H+ + 4MOP <-> 3-Methyl-1-hydroxybutyl-TPP + CO2 in the cytosol. 3-methyl-2-oxobutanoate dehydrogenase, 4-Methyl-2-oxopentanoate transforming (EC 1.2.4.4), encoded by sta:STHERM_c19760.
- TPP + H+ + 3MOP <-> 2-Methyl-1-hydroxybutyl-TPP + CO2 in the cytosol. 3-methyl-2-oxobutanoate dehydrogenase, 3-Methyl-2-oxopentanoate transforming (EC 1.2.4.4), encoded by sta:STHERM_c19760.
- TPP + H+ + 3-Methyl-2-oxobutanoate <-> CO2 + 2-Methyl-1-hydroxypropyl-TPP in the cytosol. 3-methyl-2-oxobutanoate dehydrogenase (EC 1.2.4.4), encoded by sta:STHERM_c19760.
- 2-Methyl-1-hydroxypropyl-TPP + Lipoamide <-> TPP + S-(2-Methylpropionyl)-dihydrolipoamide in the cytosol. 3-methyl-2-oxobutanoate dehydrogenase, 2-Methyl-1-hydroxypropyl-ThPP transforming (EC 1.2.4.4), encoded by sta:STHERM_c19760.
- (2R)-3-hydroxy-2-methylpropanoate + NAD <-> (2S)-2-methyl-3-oxopropanoate + NADH + H+ in the cytosol. 3-Hydroxy-2-methylpropanoate:NAD+ oxidoreductase (EC 1.1.1.31, 1.1.1.35), encoded by nmn:NMCC_1488.

Genes: sphz:E3D81_05400, pamn:JCM7685_2177, dex:HWD60_13890, nla:NLA_3940, sta:STHERM_c19760, nmn:NMCC_1488

Subsystem: Valine, leucine and isoleucine degradation